Protein lipoylation via exogenous pathway in Photobacterium lipolyticum

Class: Protein modification. Proteins placed by automatic annotation (unreviewed entries).

Sub-pathway: protein N(6)-(lipoyl)lysine from lipoate
Step 1 of 2: lipoate--protein ligase (EC 6.3.1.20). Genes: C9I89_02990 (A0A2T3N2C6)
  L-lysyl-[lipoyl-carrier protein] + (R)-lipoate + ATP = N(6)-[(R)-lipoyl]-L-lysyl-[lipoyl-carrier protein] + AMP + diphosphate + H(+) [RHEA:49288]
